One subsystem of EMBL GEMs Desulfitobacterium metallireducens DSM 15288 853 15A, a genome-scale metabolic model of Desulfitobacterium metallireducens DSM 15288 853 15A: 9 reactions and 12 genes.
The model file names no subsystems; reactions are grouped by the subsystem or pathway that their identifiers have in BiGG, VMH, KEGG or MetaCyc, so a group may be only a fragment of its pathway.

- Fumarate + H2O <-> L-Malate in the cytosol. Fumarase (EC 4.2.1.2), encoded by WP_006715764.1 and WP_006715765.1.
- ATP + CoA + Succinate <-> ADP + Phosphate + Succinyl-CoA in the cytosol. Succinyl-CoA synthetase (ADP-forming) (EC 6.2.1.5), encoded by WP_006715660.1 and WP_006715662.1.
- Citrate <-> Isocitrate in the cytosol. Aconitase (EC 4.2.1.3), encoded by WP_006717457.1.
- Cis-Aconitate + H2O <-> Isocitrate in the cytosol. Aconitase (half-reaction B, Isocitrate hydro-lyase) (EC 4.2.1.3), encoded by WP_006717457.1.
- Isocitrate + NADP+ <-> 2-Oxoglutarate + CO2 + NADPH in the cytosol. Isocitrate dehydrogenase (NADP) (EC 1.1.1.42), encoded by WP_006714991.1.
- 2-Oxoglutarate + H+ -> CO2 + Succinic semialdehyde in the cytosol. 2 oxoglutarate decarboxylase (EC 4.1.1.71), encoded by WP_006715835.1.
- Citrate <-> Cis-Aconitate + H2O in the cytosol. Aconitase (half-reaction A, Citrate hydro-lyase) (EC 4.2.1.3), encoded by WP_006717457.1.
- Citrate -> Acetate + Oxaloacetate in the cytosol. Citrate lyase (EC 4.1.3.6), encoded by (WP_006715659.1 and WP_006716446.1 and WP_006716448.1) or (WP_006716446.1 and WP_006716447.1 and WP_006716448.1).
- Acetyl-CoA + H2O + Oxaloacetate -> Citrate + CoA + H+ in the cytosol. Citrate synthase (EC 2.3.3.3), encoded by WP_025248724.1.

Subsystem: Citric Acid Cycle